Organism: Stylophora pistillata. Proteins placed by automatic annotation (unreviewed entries).

Sub-pathway: myo-inositol from D-glucose 6-phosphate
Step 1 of 2: inositol-3-phosphate synthase (EC 5.5.1.4). Genes: isyna1-a (AWC38_SpisGene4483, A0A2B4SQ58)
  D-glucose 6-phosphate = 1D-myo-inositol 3-phosphate [RHEA:10716]
Step 2 of 2: inositol-phosphate phosphatase (EC 3.1.3.25). Genes: IMPA1 (AWC38_SpisGene10174, A0A2B4S3C0)
  a myo-inositol phosphate + H2O = myo-inositol + phosphate [RHEA:24056]

Pathway: myo-inositol biosynthesis (polyol metabolism) in Stylophora pistillata.
